Pathway: Porphyrin metabolism - Pieris napi (green-veined white)
KEGG pathway pnap00860
Organism: Pieris napi (green-veined white) (Eukaryotes > Animals > Insects > Lepidoptera)
Projected from a reference pathway through KEGG orthologs, so not all of it need apply to this organism.
Class: Metabolism > Metabolism of cofactors and vitamins

Porphyrins are a group of chemical compounds with the backbone ring structure consisting of four linked pyrrole units. Metal complexes of porphyrins, as well as those of corrinoids with the one-carbon shorter ring structure, play important biological roles. They include iron-containing heme, magnesium-containing chlorophyll, nickel-containing coenzyme F430 and cobalt-containing cobamide (such as vitamin B12 coenzyme) as shown in this map.

## Heme biosynthesis, plants and bacteria, glutamate => heme (module M00121, partly present)
1. L-Glutamate => L-Glutamyl-tRNA(Glu). tRNA(Glu) + L-Glutamate + ATP <=> L-Glutamyl-tRNA(Glu) + Diphosphate + AMP (R05578, EC 6.1.1.17). Catalysed by glutamyl-tRNA synthetase: GluRS-m (125050865); bifunctional glutamyl/prolyl-tRNA synthetase: GluProRS (125060756).
2. L-Glutamyl-tRNA(Glu) => (S)-4-Amino-5-oxopentanoate. Reaction R04109. No gene is listed for this step.
3. (S)-4-Amino-5-oxopentanoate => 5-Aminolevulinate. Reaction R02272. No gene is listed for this step.
4. 5-Aminolevulinate => Porphobilinogen. 2 5-Aminolevulinate <=> Porphobilinogen + 2 H2O (R00036, EC 4.2.1.24). Catalysed by porphobilinogen synthase: 125063447.
5. Porphobilinogen => Hydroxymethylbilane. 4 Porphobilinogen + H2O <=> Hydroxymethylbilane + 4 Ammonia (R00084, EC 2.5.1.61). Catalysed by hydroxymethylbilane synthase: l(3)02640 (125052528).
6. Hydroxymethylbilane => Uroporphyrinogen III. Reaction R03165. No gene is listed for this step.
7. Uroporphyrinogen III => Coproporphyrinogen III. Uroporphyrinogen III <=> Coproporphyrinogen III + 4 CO2 (R03197, EC 4.1.1.37). Catalysed by uroporphyrinogen decarboxylase: Urod (125061552).
8. Coproporphyrinogen III => Protoporphyrinogen IX. Coproporphyrinogen III + Oxygen <=> Protoporphyrinogen IX + 2 CO2 + 2 H2O (R03220, EC 1.3.3.3). Catalysed by coproporphyrinogen III oxidase: Coprox (125052170).
9. Protoporphyrinogen IX => Protoporphyrin. Protoporphyrinogen IX + 3 Oxygen <=> Protoporphyrin + 3 Hydrogen peroxide (R03222, EC 1.3.3.4). Catalysed by protoporphyrinogen/coproporphyrinogen III oxidase: Ppox (125063184).
10. Protoporphyrin => Heme. Protoporphyrin + Fe2+ <=> Heme + 2 H+ (R00310, EC 4.98.1.1). Catalysed by protoporphyrin/coproporphyrin ferrochelatase: FeCH (125061293).

## Heme biosynthesis, bacteria, glutamyl-tRNA => coproporphyrin III => heme (module M00926, partly present)
1. L-Glutamyl-tRNA(Glu) => (S)-4-Amino-5-oxopentanoate. Reaction R04109. No gene is listed for this step.
2. (S)-4-Amino-5-oxopentanoate => 5-Aminolevulinate. Reaction R02272. No gene is listed for this step.
3. 5-Aminolevulinate => Porphobilinogen. Reaction R00036 (125063447), as in step 4 of module M00121.
4. Porphobilinogen => Hydroxymethylbilane. Reaction R00084 (l(3)02640), as in step 5 of module M00121.
5. Hydroxymethylbilane => Uroporphyrinogen III. Reaction R03165. No gene is listed for this step.
6. Uroporphyrinogen III => Coproporphyrinogen III. Reaction R03197 (Urod), as in step 7 of module M00121.
7. Coproporphyrinogen III => Coproporphyrin III. Coproporphyrinogen III + 3 Oxygen <=> Coproporphyrin III + 3 Hydrogen peroxide (R04178, EC 1.3.3.15). Catalysed by protoporphyrinogen/coproporphyrinogen III oxidase: Ppox.
8. Coproporphyrin III => Fe-coproporphyrin III. Fe-coproporphyrin III + 2 H+ <=> Coproporphyrin III + Fe2+ (R11329, EC 4.99.1.9). Catalysed by protoporphyrin/coproporphyrin ferrochelatase: FeCH.
9. Fe-coproporphyrin III => Heme. Reaction R11522. No gene is listed for this step.

## Further reactions
- Glycine => 5-Aminolevulinate. Succinyl-CoA + Glycine <=> 5-Aminolevulinate + CoA + CO2 (R00830, EC 2.3.1.37). Catalysed by 5-aminolevulinate synthase: Alas (125052868).
- Uroporphyrinogen I => Coproporphyrinogen I. Uroporphyrinogen I <=> Coproporphyrinogen I + 4 CO2 (R04972, EC 4.1.1.37). Catalysed by uroporphyrinogen decarboxylase: Urod.
- Heme <=> Biliverdin + Fe2+. Heme + 3 [Reduced NADPH---hemoprotein reductase] + 3 Oxygen <=> Biliverdin + CO + Fe2+ + 3 [Oxidized NADPH---hemoprotein reductase] + 3 H2O (R00311, EC 1.14.14.18). Catalysed by heme oxygenase 2: Ho (125053231).
- Fe2+ => Fe3+. Oxygen + 4 Fe2+ + 4 H+ <=> 4 Fe3+ + 2 H2O (R00078, EC 1.16.3.1). Catalysed by ferritin heavy chain: Fer1HCH (125058839); frataxin: fh (125053180).
- Biliverdin => Bilirubin. Bilirubin + NAD+ <=> Biliverdin + NADH + H+ (R02391, EC 1.3.1.24). Catalysed by biliverdin reductase / flavin reductase: 125054450.
- Bilirubin => Bilirubin beta-diglucuronide. 2 UDP-glucuronate + Bilirubin <=> 2 UDP + Bilirubin beta-diglucuronide (R02389, EC 2.4.1.17). Catalysed by glucuronosyltransferase: 125049093, 125049132, 125049204, 125049209, UGT47A1 (125052357), 125054123, UGT44A1 (125057277), 125058169.
- Bilirubin beta-diglucuronide => D-Urobilinogen. Bilirubin beta-diglucuronide + 2 H2O + 3 Reduced acceptor <=> D-Urobilinogen + 2 D-Glucuronate + 3 Acceptor (R04979, EC 3.2.1.31). Catalysed by beta-glucuronidase: 125049246.
- Biliverdin => Bilirubin. Bilirubin + NADP+ <=> Biliverdin + NADPH + H+ (R02393, EC 1.3.1.24). Catalysed by biliverdin reductase / flavin reductase: 125054450.
- Heme => Cytochrome c. Cytochrome c <=> Apocytochrome c + Heme (R02480, EC 4.4.1.17). Catalysed by cytochrome c heme-lyase: Cchl (125056007).
- Heme => Heme O. Heme + H2O + trans,trans-Farnesyl diphosphate <=> Heme O + Diphosphate (R07411, EC 2.5.1.141). Catalysed by heme o synthase: Cox10 (125049503).
- Heme O => Heme A. Heme O + H2O + 2 Acceptor <=> Heme A + 2 Reduced acceptor (R07412, EC 1.17.99.9). Catalysed by heme a synthase: 125062156.
